L-asparagine biosynthesis in Hymenobacter sedentarius

Class: Amino-acid biosynthesis. Proteins placed by automatic annotation (unreviewed entries).

Sub-pathway: L-asparagine from L-aspartate (ammonia route)
Step 1 of 1: aspartate--ammonia ligase (EC 6.3.1.1). Genes: asnA (AUC43_10160, A0A0U4C302)
  L-aspartate + NH4(+) + ATP = L-asparagine + AMP + diphosphate + H(+) [RHEA:11372]
